Phytohormone action > abscisic acid > perception and signalling
Avicennia marina, MapMan bin assignment (PLAZA 5.0)

Identifier: 11.1.2
Parent bin: Phytohormone action > abscisic acid
Child terms with annotated genes: Phytohormone action > abscisic acid > perception and signalling > receptor activities (32); Phytohormone action > abscisic acid > perception and signalling > signal transducer (AIP2) (1); Phytohormone action > abscisic acid > perception and signalling > signal transducer (RHA2) (3); Phytohormone action > abscisic acid > perception and signalling > signal transducer (KEG) (2); Phytohormone action > abscisic acid > perception and signalling > signal transducer (SDIR1) (2); Phytohormone action > abscisic acid > perception and signalling > perception modulator (ABAR) (1); Phytohormone action > abscisic acid > perception and signalling > perception modulator (SOAR) (1)

Phytohormone action > abscisic acid > perception and signalling > receptor activities (32):
MSTRG.1693, MSTRG.26449, MSTRG.10968, MSTRG.2786, MSTRG.13600, MSTRG.18980, MSTRG.57, MSTRG.28254, MSTRG.24939, MSTRG.9509, MSTRG.5548, MSTRG.9302, MSTRG.11663, MSTRG.8352, MSTRG.905, MSTRG.25665, MSTRG.8496, MSTRG.25973, MSTRG.15324, MSTRG.15325, MSTRG.11307, MSTRG.11930, MSTRG.8923, MSTRG.1979, MSTRG.19486,
MSTRG.10536, MSTRG.14072, MSTRG.21008, MSTRG.25945, MSTRG.4579, MSTRG.27302, MSTRG.18796

Phytohormone action > abscisic acid > perception and signalling > signal transducer (AIP2) (1):
MSTRG.1634

Phytohormone action > abscisic acid > perception and signalling > signal transducer (RHA2) (3):
MSTRG.13560, MSTRG.869, MSTRG.7635

Phytohormone action > abscisic acid > perception and signalling > signal transducer (KEG) (2):
MSTRG.28033, MSTRG.5071

Phytohormone action > abscisic acid > perception and signalling > signal transducer (SDIR1) (2):
MSTRG.276, MSTRG.8261

Phytohormone action > abscisic acid > perception and signalling > perception modulator (ABAR) (1):
MSTRG.10814

Phytohormone action > abscisic acid > perception and signalling > perception modulator (SOAR) (1):
MSTRG.16695
